Organism: Malus domestica
Source: MapMan bin assignment (PLAZA 5.0)

Genes assigned to this bin (2):
- MD15G1256700
- MD02G1143500

MapMan bin: Lipid metabolism > glycerolipid biosynthesis > diacylglycerol > phosphatidate phosphatase (LPP-epsilon)
Identifier: 5.2.2.4
Parent bin: Lipid metabolism > glycerolipid biosynthesis > diacylglycerol
